One subsystem of EMBL GEMs Chlorobium ferrooxidans DSM 13031, a genome-scale metabolic model of Chlorobium ferrooxidans DSM 13031: 3 reactions and 4 genes.
The model file names no subsystems; reactions are grouped by the subsystem or pathway that their identifiers have in BiGG, VMH, KEGG or MetaCyc, so a group may be only a fragment of its pathway.

reaction | equation | compartment | EC | gene rule | PMID
FMN reductase  NADPH dependent | FMN + H+ + NADPH -> NADP+ + Flavin mononucleotide reduced | cytosol | - | WP_006366821.1 | -
Menaquinol oxidase  71 protons | 2 H+ [cytosol] + 0.5 O2 [cytosol] + Menaquinol 7 [cytosol] -> H2O [cytosol] + 2 H+ [extracellular space] + Menaquinone 7 [cytosol] | several | - | WP_006365232.1 and WP_040432806.1 | -
NADH dehydrogenase  Menaquinone 7  no proton | H+ + NADH + Menaquinone 7 -> NAD+ + Menaquinol 7 | cytosol | - | WP_006365442.1 | -

Genes: WP_006365232.1, WP_040432806.1, WP_006366821.1, WP_006365442.1

Subsystem: Membrane bioenergetics